L-isoleucine biosynthesis in Candidatus Erwinia dacicola

Class: Amino-acid biosynthesis. Proteins placed by automatic annotation (unreviewed entries).

Sub-pathway: 2-oxobutanoate from L-threonine
Step 1 of 1: threonine ammonia-lyase (EC 4.3.1.19). Genes: ilvA (ACZ87_00834, A0A1E7Z487)
  L-threonine = 2-oxobutanoate + NH4(+) [RHEA:22108]

Sub-pathway: L-isoleucine from 2-oxobutanoate
Step 1 of 4: acetolactate synthase (EC 2.2.1.6). Genes: ilvN (ACZ87_02650, A0A1E7YWJ9), ilvB (ACZ87_00837, A0A1E7Z4C0)
  2 pyruvate + H(+) = (2S)-2-acetolactate + CO2 [RHEA:25249]
Step 2 of 4: ketol-acid reductoisomerase (NADP(+)) (EC 1.1.1.86); ketol-acid reductoisomerase [NAD(P)(+)] (EC 1.1.1.383). Genes: ilvC (ACZ87_00832, A0A1E7Z3Y0)
  (2R)-2,3-dihydroxy-3-methylbutanoate + NADP(+) = (2S)-2-acetolactate + NADPH + H(+) [RHEA:22068]
  (2R,3R)-2,3-dihydroxy-3-methylpentanoate + NADP(+) = (S)-2-ethyl-2-hydroxy-3-oxobutanoate + NADPH + H(+) [RHEA:13493]
Step 3 of 4: dihydroxy-acid dehydratase (EC 4.2.1.9). Genes: ilvD (ACZ87_00835, A0A1E7Z3X9)
  (2R)-2,3-dihydroxy-3-methylbutanoate = 3-methyl-2-oxobutanoate + H2O [RHEA:24809]
  (2R,3R)-2,3-dihydroxy-3-methylpentanoate = (S)-3-methyl-2-oxopentanoate + H2O [RHEA:27694]
Step 4 of 4: branched-chain-amino-acid transaminase (EC 2.6.1.42). Genes: ilvE (ACZ87_00836, A0A1E7Z3U7)
  L-isoleucine + 2-oxoglutarate = (S)-3-methyl-2-oxopentanoate + L-glutamate [RHEA:24801]
  L-valine + 2-oxoglutarate = 3-methyl-2-oxobutanoate + L-glutamate [RHEA:24813]
  L-leucine + 2-oxoglutarate = 4-methyl-2-oxopentanoate + L-glutamate [RHEA:18321]
